pyrimidine deoxyribonucleotides de novo biosynthesis II

Organism: Solanum melongena
Source: EggplantCyc enzyme list, placed on PMN pathways by enzyme name (computationally predicted pathway/genome database)

Identifier: PWY-7187
Pathway class: Pyrimidine Deoxyribonucleotide De Novo Biosynthesis
Part of: superpathway of pyrimidine deoxyribonucleotides de novo biosynthesis (E. coli)
Linked pathways: dCTP -> pyrimidine deoxyribonucleotides de novo biosynthesis I
Evidence in the reference record: experimental

Reaction steps:
1. formate + CTP + H+ => dCTP + CO2 + H2O (EC 1.1.98.6; RXN0-723)
   no enzyme is linked to this step in the database
2. H+ + H2O + dCTP => ammonium + dUTP (EC 3.5.4.13; DCTP-DEAM-RXN)
   no enzyme is linked to this step in the database
3. formate + UTP + H+ => dUTP + CO2 + H2O (EC 1.1.98.6; RXN0-724)
   no enzyme is linked to this step in the database
4. dUTP + H2O => H+ + dUMP + diphosphate (EC 3.6.1.23, 3.6.1.9; DUTP-PYROP-RXN)
   enzyme: dUTP diphosphatase, encoded by SME2.5_01872.1_G00001.1, SME2.5_00079.1_G00013.1, SME2.5_14973.1_G00002.1, SME2.5_02230.1_G00011.1, SME2.5_16278.1_G00001.1, SME2.5_16638.1_G00001.1, SME2.5_02849.1_G00003.1, SME2.5_03113.1_G00006.1, SME2.5_03435.1_G00002.1, SME2.5_04254.1_G00003.1, SME2.5_04582.1_G00003.1, SME2.5_00489.1_G00007.1, SME2.5_06227.1_G00004.1, SME2.5_06728.1_G00005.1, SME2.5_00935.1_G00006.1
   follows step 2
5. a 5,10-methylenetetrahydrofolate + dUMP => dTMP + a 7,8-dihydrofolate (EC 2.1.1.45; THYMIDYLATESYN-RXN)
   enzyme: thymidylate synthase, encoded by SME2.5_00925.1_G00002.1
6. ATP + dTMP => ADP + dTDP (EC 2.7.4.12, 2.7.4.13, 2.7.4.9; DTMPKI-RXN)
   enzyme: dTMP kinase, encoded by SME2.5_16820.1_G00003.1, SME2.5_00283.1_G00011.1, SME2.5_04329.1_G00001.1
7. ATP + dTDP => ADP + dTTP (EC 2.7.4.6; DTDPKIN-RXN)
   no enzyme is linked to this step in the database

Genes (19): SME2.5_01872.1_G00001.1, SME2.5_00079.1_G00013.1, SME2.5_14973.1_G00002.1, SME2.5_02230.1_G00011.1, SME2.5_16278.1_G00001.1, SME2.5_16638.1_G00001.1, SME2.5_02849.1_G00003.1, SME2.5_03113.1_G00006.1, SME2.5_03435.1_G00002.1, SME2.5_04254.1_G00003.1, SME2.5_04582.1_G00003.1, SME2.5_00489.1_G00007.1, SME2.5_06227.1_G00004.1, SME2.5_06728.1_G00005.1, SME2.5_00935.1_G00006.1, SME2.5_00925.1_G00002.1, SME2.5_16820.1_G00003.1, SME2.5_00283.1_G00011.1, SME2.5_04329.1_G00001.1
